Nutrient uptake > nitrogen assimilation > nitrate assimilation
Brachypodium distachyon, MapMan bin assignment (PLAZA 5.0)

Identifier: 25.1.3
Parent bin: Nutrient uptake > nitrogen assimilation
Child terms with annotated genes: Nutrient uptake > nitrogen assimilation > nitrate assimilation > nitrate reductase (2); Nutrient uptake > nitrogen assimilation > nitrate assimilation > nitrite reductase (1)

Nutrient uptake > nitrogen assimilation > nitrate assimilation > nitrate reductase (2):
LOC100827784, LOC100829419

Nutrient uptake > nitrogen assimilation > nitrate assimilation > nitrite reductase (1):
LOC100834109
